Pathway: Benzoate degradation - Azotobacter chroococcum
KEGG pathway acx00362
Organism: Azotobacter chroococcum (Prokaryotes > Bacteria > other Gammaproteobacteria > Azotobacter)
Projected from a reference pathway through KEGG orthologs, so not all of it need apply to this organism.
Class: Metabolism > Xenobiotics biodegradation and metabolism

[Reactions]
* 2-Oxo-2,3-dihydrofuran-5-acetate => 3-Oxoadipate. 2-Oxo-2,3-dihydrofuran-5-acetate + H2O <=> 3-Oxoadipate (R02991, EC 3.1.1.24). Catalysed by 3-oxoadipate enol-lactonase: pcaD (Achr_12070).
* Catechol => 2-Hydroxymuconate semialdehyde. Catechol + Oxygen <=> 2-Hydroxymuconate semialdehyde (R00816, EC 1.13.11.2). Catalysed by catechol 2,3-dioxygenase: xylE (Achr_32720).
* 2-Hydroxy-2,4-pentadienoate => 4-Hydroxy-2-oxopentanoate. 2-Hydroxy-2,4-pentadienoate + H2O <=> 4-Hydroxy-2-oxopentanoate (R02601, EC 4.2.1.80). Catalysed by 2-keto-4-pentenoate hydratase: mhpD (Achr_27770), Achr_18450; 2-oxopent-4-enoate/cis-2-oxohex-4-enoate hydratase: Achr_32780.
* 4-Hydroxy-2-oxopentanoate => Acetaldehyde + Pyruvate. Acetaldehyde + Pyruvate <=> 4-Hydroxy-2-oxopentanoate (R00750, EC 4.1.3.39). Catalysed by 4-hydroxy 2-oxovalerate aldolase: mphE (Achr_27750), xylK (Achr_32700).
* Acetaldehyde <=> Acetyl-CoA. Acetaldehyde + CoA + NAD+ <=> Acetyl-CoA + NADH + H+ (R00228, EC 1.2.1.10). Catalysed by acetaldehyde dehydrogenase: mhpF (Achr_27760), xylQ (Achr_32740).
* 2-Hydroxymuconate semialdehyde => 2-Hydroxymuconate. 2-Hydroxymuconate semialdehyde + NAD+ + H2O <=> 2-Hydroxymuconate + NADH + H+ (R02762, EC 1.2.1.85). Catalysed by aminomuconate-semialdehyde/2-hydroxymuconate-6-semialdehyde dehydrogenase: xylG (Achr_32710).
* 2-Hydroxymuconate <=> gamma-Oxalocrotonate (R03966, EC 5.3.2.6). Catalysed by 4-oxalocrotonate tautomerase: Achr_6810, xylH (Achr_32750).
* gamma-Oxalocrotonate => 2-Hydroxy-2,4-pentadienoate. gamma-Oxalocrotonate <=> 2-Hydroxy-2,4-pentadienoate + CO2 (R02602, EC 4.1.1.77). Catalysed by 2-oxo-3-hexenedioate decarboxylase: xylI (Achr_32760).
* 3-Oxoadipyl-CoA => Succinyl-CoA + Acetyl-CoA. Succinyl-CoA + Acetyl-CoA <=> CoA + 3-Oxoadipyl-CoA (R00829, EC 2.3.1.16, 2.3.1.174). Catalysed by acetyl-CoA acyltransferase: fadA (Achr_28390); 3-oxoadipyl-CoA thiolase: pcaF (Achr_12050).
* 3,4-Dihydroxybenzoate => 3-Carboxy-cis,cis-muconate. 3,4-Dihydroxybenzoate + Oxygen <=> 3-Carboxy-cis,cis-muconate (R01631, EC 1.13.11.3). Catalysed by protocatechuate 3,4-dioxygenase, alpha subunit: pcaG (Achr_12000); protocatechuate 3,4-dioxygenase, beta subunit: pcaH (Achr_11990).
* 3-Carboxy-cis,cis-muconate => 2-Carboxy-2,5-dihydro-5-oxofuran-2-acetate. 2-Carboxy-2,5-dihydro-5-oxofuran-2-acetate <=> 3-Carboxy-cis,cis-muconate (R03307, EC 5.5.1.2). Catalysed by 3-carboxy-cis,cis-muconate cycloisomerase: pcaB (Achr_12060).
* 2-Carboxy-2,5-dihydro-5-oxofuran-2-acetate <=> 2-Oxo-2,3-dihydrofuran-5-acetate. 2-Carboxy-2,5-dihydro-5-oxofuran-2-acetate <=> 2-Oxo-2,3-dihydrofuran-5-acetate + CO2 (R03470, EC 4.1.1.44). Catalysed by 4-carboxymuconolactone decarboxylase: pcaC (Achr_12080).
* 4-Hydroxybenzoate <=> 3,4-Dihydroxybenzoate. 4-Hydroxybenzoate + Oxygen + NADPH + H+ <=> 3,4-Dihydroxybenzoate + NADP+ + H2O (R01298, EC 1.14.13.2). Catalysed by p-hydroxybenzoate 3-monooxygenase: pobA (Achr_28430).
* 4-Hydroxybenzoyl-CoA => 4-Hydroxybenzoate. 4-Hydroxybenzoyl-CoA + H2O <=> 4-Hydroxybenzoate + CoA (R01301, EC 3.1.2.23). Catalysed by 4-hydroxybenzoyl-CoA thioesterase: ybgC (Achr_12920).
* 3-Hydroxypimeloyl-CoA => 3-Oxopimeloyl-CoA. 3-Hydroxypimeloyl-CoA + NAD+ <=> 3-Oxopimeloyl-CoA + NADH + H+ (R05305, EC 1.1.1.35). Catalysed by 3-hydroxyacyl-CoA dehydrogenase / enoyl-CoA hydratase / 3-hydroxybutyryl-CoA epimerase / enoyl-CoA isomerase: Achr_26410, fadB (Achr_28400).
* 3-Oxopimeloyl-CoA => Glutaryl-CoA. 3-Oxopimeloyl-CoA + CoA <=> Glutaryl-CoA + Acetyl-CoA (R05586, EC 2.3.1.16). Catalysed by acetyl-CoA acyltransferase: fadA.
* Glutaryl-CoA => Crotonoyl-CoA. Glutaryl-CoA + Electron-transferring flavoprotein <=> Crotonoyl-CoA + Reduced electron-transferring flavoprotein + CO2 (R02488, EC 1.3.8.6). Catalysed by glutaryl-CoA dehydrogenase: gcdH (Achr_20900).
* Crotonoyl-CoA => (S)-3-Hydroxybutanoyl-CoA. (S)-3-Hydroxybutanoyl-CoA <=> Crotonoyl-CoA + H2O (R03026, EC 4.2.1.17). Catalysed by enoyl-CoA hydratase: Achr_20990, Achr_31480; 3-hydroxyacyl-CoA dehydrogenase / enoyl-CoA hydratase / 3-hydroxybutyryl-CoA epimerase / enoyl-CoA isomerase: Achr_26410, fadB; enoyl-CoA hydratase: Achr_20980.
* (S)-3-Hydroxybutanoyl-CoA => Acetoacetyl-CoA. (S)-3-Hydroxybutanoyl-CoA + NADP+ <=> Acetoacetyl-CoA + NADPH + H+ (R01976, EC 1.1.1.157). Catalysed by 3-hydroxybutyryl-CoA dehydrogenase: hbd (Achr_20590), paac1 (Achr_20920), paaC (Achr_20930), Achr_39910.
* Acetoacetyl-CoA => Acetyl-CoA. 2 Acetyl-CoA <=> CoA + Acetoacetyl-CoA (R00238, EC 2.3.1.16, 2.3.1.9). Catalysed by acetyl-CoA C-acetyltransferase: Achr_26420, phbA (Achr_22900), Achr_24110, Achr_21330, Achr_28480, Achr_33860; acetyl-CoA acyltransferase: fadA.
* 3-Sulfocatechol => 2-Hydroxymuconate. 3-Sulfocatechol + Oxygen + H2O <=> 2-Hydroxymuconate + Sulfite (R07795, EC 1.13.11.2). Catalysed by catechol 2,3-dioxygenase: xylE.
* Benzoate => (1R,6S)-1,6-Dihydroxycyclohexa-2,4-diene-1-carboxylate. Benzoate + NADH + H+ + Oxygen <=> (1R,6S)-1,6-Dihydroxycyclohexa-2,4-diene-1-carboxylate + NAD+ (R05621, EC 1.14.12.10). Catalysed by benzoate/toluate 1,2-dioxygenase subunit alpha: benA (Achr_32840); benzoate/toluate 1,2-dioxygenase subunit beta: benB (Achr_32830); benzoate/toluate 1,2-dioxygenase reductase component: benC (Achr_32820).
* (1R,6S)-1,6-Dihydroxycyclohexa-2,4-diene-1-carboxylate => Catechol. (1R,6S)-1,6-Dihydroxycyclohexa-2,4-diene-1-carboxylate + NAD+ <=> Catechol + NADH + CO2 + H+ (R00813, EC 1.3.1.25). Catalysed by dihydroxycyclohexadiene carboxylate dehydrogenase: benD (Achr_32810).
* Benzoate => (1R,6S)-1,6-Dihydroxycyclohexa-2,4-diene-1-carboxylate. Benzoate + NADPH + H+ + Oxygen <=> (1R,6S)-1,6-Dihydroxycyclohexa-2,4-diene-1-carboxylate + NADP+ (R05622, EC 1.14.12.10). Catalysed by benzoate/toluate 1,2-dioxygenase subunit alpha: benA; benzoate/toluate 1,2-dioxygenase subunit beta: benB; benzoate/toluate 1,2-dioxygenase reductase component: benC.

[Modules complete in this genome]
* Benzoate degradation, benzoate => catechol / methylbenzoate => methylcatechol (M00551)
* Catechol meta-cleavage, catechol => acetyl-CoA / 4-methylcatechol => propanoyl-CoA (M00569)
